FMN biosynthesis in Anseranas semipalmata

Class: Cofactor biosynthesis. Proteins placed by automatic annotation (unreviewed entries).

Sub-pathway: FMN from riboflavin (ATP route)
Step 1 of 1: riboflavin kinase (EC 2.7.1.26). Genes: Rfk_1 (ANSSEM_R08605, A0A7K9VK68)
  riboflavin + ATP = FMN + ADP + H(+) [RHEA:14357]

Not placed at a step:
Other members. Genes: Rfk_0 (ANSSEM_R11881, A0A7K9V8Y5)
